Glycolate biosynthesis in Billgrantia endophytica

Class: Organic acid metabolism. Proteins placed by automatic annotation (unreviewed entries).

Sub-pathway: glycolate from 2-phosphoglycolate
Step 1 of 1: phosphoglycolate phosphatase (EC 3.1.3.18). Genes: C1H69_16380 (A0A2N7U0D9)
  2-phosphoglycolate + H2O = glycolate + phosphate [RHEA:14369]
